MapMan bin: Chromatin organisation > DNA methylation > RNA-independent DNA methylation > BRAT1-BRP1 anti-silencing regulator complex > component BRAT1
Species: Ananas comosus
Database: MapMan bin assignment (PLAZA 5.0)
Identifier: 12.5.2.6.1
Parent bin: Chromatin organisation > DNA methylation > RNA-independent DNA methylation > BRAT1-BRP1 anti-silencing regulator complex

Genes assigned to this bin (1):
- LOC109710928 (ATPase family AAA domain-containing protein At1g05910)
